# Terpenoid backbone biosynthesis - Campylobacter vicugnae
KEGG pathway camz00900
Organism: Campylobacter vicugnae (Prokaryotes > Bacteria > Campylobacterota > Campylobacter)
The steps and any description are KEGG's general ones. This genome's genes are matched to them by orthology.
Class: Metabolism > Metabolism of terpenoids and polyketides

Terpenoids, also known as isoprenoids, are a large class of natural products consisting of isoprene (C5) units. There are two biosynthetic pathways, the mevalonate pathway and the non-mevalonate pathway or the MEP/DOXP pathway, for the terpenoid building blocks: isopentenyl diphosphate (IPP) and dimethylallyl diphosphate (DMAPP). The action of prenyltransferases then generates higher-order building blocks: geranyl diphosphate (GPP), farsenyl diphosphate (FPP), and geranylgeranyl diphosphate (GGPP), which are the precursors of monoterpenoids (C10), sesquiterpenoids (C15), and diterpenoids (C20), respectively. Condensation of these building blocks gives rise to the precursors of sterols (C30) and carotenoids (C40). The MEP/DOXP pathway is absent in higher animals and fungi, but in green plants the MEP/DOXP and mevalonate pathways co-exist in separate cellular compartments. The MEP/DOXP pathway, operating in the plastids, is responsible for the formation of essential oil monoterpenes and linalyl acetate, some sesquiterpenes, diterpenes, and carotenoids and phytol. The mevalonate pathway, operating in the cytosol, gives rise to triterpenes, sterols, and most sesquiterpenes.

## C5 isoprenoid biosynthesis, non-mevalonate pathway (module M00096, partly present)
1. D-Glyceraldehyde 3-phosphate + Pyruvate <=> 1-Deoxy-D-xylulose 5-phosphate. Pyruvate + D-Glyceraldehyde 3-phosphate <=> 1-Deoxy-D-xylulose 5-phosphate + CO2 (R05636, EC 2.2.1.7). Catalysed by 1-deoxy-D-xylulose-5-phosphate synthase: dxs (CVIC12175_1302).
2. 1-Deoxy-D-xylulose 5-phosphate => 2-C-Methyl-D-erythritol 4-phosphate. 2-C-Methyl-D-erythritol 4-phosphate + NADP+ <=> 1-Deoxy-D-xylulose 5-phosphate + NADPH + H+ (R05688, EC 1.1.1.267). Catalysed by 1-deoxy-D-xylulose-5-phosphate reductoisomerase: dxr (CVIC12175_1396).
3. 2-C-Methyl-D-erythritol 4-phosphate => 4-(Cytidine 5'-diphospho)-2-C-methyl-D-erythritol. 2-C-Methyl-D-erythritol 4-phosphate + CTP <=> 4-(Cytidine 5'-diphospho)-2-C-methyl-D-erythritol + Diphosphate (R05633, EC 2.7.7.60). Catalysed by 2-C-methyl-D-erythritol 4-phosphate cytidylyltransferase / 2-C-methyl-D-erythritol 2,4-cyclodiphosphate synthase: ispDF (CVIC12175_1628).
4. 4-(Cytidine 5'-diphospho)-2-C-methyl-D-erythritol => 2-Phospho-4-(cytidine 5'-diphospho)-2-C-methyl-D-erythritol. 4-(Cytidine 5'-diphospho)-2-C-methyl-D-erythritol + ATP <=> 2-Phospho-4-(cytidine 5'-diphospho)-2-C-methyl-D-erythritol + ADP (R05634, EC 2.7.1.148). Catalysed by 4-diphosphocytidyl-2-C-methyl-D-erythritol kinase: ispE (CVIC12175_0787).
5. 2-Phospho-4-(cytidine 5'-diphospho)-2-C-methyl-D-erythritol => 2-C-Methyl-D-erythritol 2,4-cyclodiphosphate. 2-Phospho-4-(cytidine 5'-diphospho)-2-C-methyl-D-erythritol <=> 2-C-Methyl-D-erythritol 2,4-cyclodiphosphate + CMP (R05637, EC 4.6.1.12). Catalysed by 2-C-methyl-D-erythritol 4-phosphate cytidylyltransferase / 2-C-methyl-D-erythritol 2,4-cyclodiphosphate synthase: ispDF.
6. 2-C-Methyl-D-erythritol 2,4-cyclodiphosphate => 1-Hydroxy-2-methyl-2-butenyl 4-diphosphate. 2-C-Methyl-D-erythritol 2,4-cyclodiphosphate + 2 Reduced ferredoxin <=> 1-Hydroxy-2-methyl-2-butenyl 4-diphosphate + H2O + 2 Oxidized ferredoxin (R08689, EC 1.17.7.1). Catalysed by (E)-4-hydroxy-3-methylbut-2-enyl-diphosphate synthase: ispG (CVIC12175_0968). Alternatively: 1-Hydroxy-2-methyl-2-butenyl 4-diphosphate + H2O + Oxidized flavodoxin <=> 2-C-Methyl-D-erythritol 2,4-cyclodiphosphate + Reduced flavodoxin (R10859, EC 1.17.7.3). Catalysed by (E)-4-hydroxy-3-methylbut-2-enyl-diphosphate synthase: ispG.
7. 1-Hydroxy-2-methyl-2-butenyl 4-diphosphate => Isopentenyl diphosphate. 1-Hydroxy-2-methyl-2-butenyl 4-diphosphate + 2 Reduced ferredoxin + 2 H+ <=> Isopentenyl diphosphate + 2 Oxidized ferredoxin + H2O (R05884, EC 1.17.7.4). Catalysed by 4-hydroxy-3-methylbut-2-en-1-yl diphosphate reductase: ispH (CVIC12175_0563).
8. Isopentenyl diphosphate <=> Dimethylallyl diphosphate. Reaction R01123. No gene is listed for this step.

## C10-C20 isoprenoid biosynthesis, bacteria (module M00364, partly present)
1. Dimethylallyl diphosphate + Isopentenyl diphosphate => Geranyl diphosphate. Dimethylallyl diphosphate + Isopentenyl diphosphate <=> Diphosphate + Geranyl diphosphate (R01658, EC 2.5.1.1). Catalysed by farnesyl diphosphate synthase: ispA (CVIC12175_0083).
2. Geranyl diphosphate + Isopentenyl diphosphate => trans,trans-Farnesyl diphosphate. Geranyl diphosphate + Isopentenyl diphosphate <=> Diphosphate + trans,trans-Farnesyl diphosphate (R02003, EC 2.5.1.10). Catalysed by farnesyl diphosphate synthase: ispA.
3. trans,trans-Farnesyl diphosphate + Isopentenyl diphosphate => Geranylgeranyl diphosphate. Reaction R02061. No gene is listed for this step.

## Further reactions
- trans-Anhydromevalonate 5-phosphate => Isopentenyl phosphate. trans-Anhydromevalonate 5-phosphate <=> Isopentenyl phosphate + CO2 (R12895, EC 4.1.1.126). Catalysed by flavin prenyltransferase: ubiX (CVIC12175_0111).
- 1-Hydroxy-2-methyl-2-butenyl 4-diphosphate => Dimethylallyl diphosphate. Dimethylallyl diphosphate + 2 Oxidized ferredoxin + H2O <=> 1-Hydroxy-2-methyl-2-butenyl 4-diphosphate + 2 Reduced ferredoxin + 2 H+ (R08210, EC 1.17.7.4). Catalysed by 4-hydroxy-3-methylbut-2-en-1-yl diphosphate reductase: ispH.
- trans,trans-Farnesyl diphosphate => di-trans,poly-cis-Undecaprenyl diphosphate. trans,trans-Farnesyl diphosphate + 8 Isopentenyl diphosphate <=> di-trans,poly-cis-Undecaprenyl diphosphate + 8 Diphosphate (R06447, EC 2.5.1.31). Catalysed by undecaprenyl diphosphate synthase: ispU (CVIC12175_0916).
- trans,trans-Farnesyl diphosphate => all-trans-Octaprenyl diphosphate. trans,trans-Farnesyl diphosphate + 5 Isopentenyl diphosphate <=> all-trans-Octaprenyl diphosphate + 5 Diphosphate (R09248, EC 2.5.1.90). Catalysed by octaprenyl-diphosphate synthase: ispB (CVIC12175_0977).
